Pathway: Oxidative phosphorylation - Caenibius tardaugens
KEGG pathway ntd00190
Organism: Caenibius tardaugens (Prokaryotes > Bacteria > Alphaproteobacteria > Caenibius)
Genes are placed on KEGG's reference pathway by orthology. The organism may not use every step.
Class: Metabolism > Energy metabolism

## Reactions
  Succinate + Quinone => Fumarate + Hydroquinone. Quinone + Succinate <=> Hydroquinone + Fumarate (R02164, EC 1.3.5.1). Catalysed by succinate dehydrogenase flavoprotein subunit: EGO55_00105; succinate dehydrogenase iron-sulfur subunit: EGO55_20210; succinate dehydrogenase cytochrome b subunit: sdhC (EGO55_00115); succinate dehydrogenase membrane anchor subunit: sdhD (EGO55_00110).
  Ubiquinone + NADH + H+ => Ubiquinol + NAD+. Ubiquinone + NADH + H+ + 4 H+ <=> Ubiquinol + NAD+ + 4 H+ (R11945, EC 7.1.1.2). Catalysed by NADH-quinone oxidoreductase subunit A: EGO55_20145; NADH-quinone oxidoreductase subunit B: EGO55_20140; NADH-quinone oxidoreductase subunit C: EGO55_20135; NADH-quinone oxidoreductase subunit D: EGO55_20130; NADH-quinone oxidoreductase subunit E: EGO55_20115; NADH-quinone oxidoreductase subunit F: nuoF (EGO55_20110); NADH-quinone oxidoreductase subunit G: EGO55_20105; NADH-quinone oxidoreductase subunit H: nuoH (EGO55_20100); NADH-quinone oxidoreductase subunit I: nuoI (EGO55_20095); NADH-quinone oxidoreductase subunit J: EGO55_20090; NADH-quinone oxidoreductase subunit K: nuoK (EGO55_20085); NADH-quinone oxidoreductase subunit L: EGO55_20080; NADH-quinone oxidoreductase subunit M: EGO55_20075; NADH-quinone oxidoreductase subunit N: nuoN (EGO55_20070).

## Other genes on the map
  EGO55_03795: NAD(P)/FAD-dependent oxidoreductase [K03885; EC 1.6.5.9]
  petA (EGO55_08145): ubiquinol-cytochrome c reductase iron-sulfur subunit [K00411; EC 7.1.1.8]
  EGO55_08140: cytochrome b/b6 [K00412]
  EGO55_08135: cytochrome c1 [K00413]
  EGO55_14920: protoheme IX farnesyltransferase [K02257; EC 2.5.1.141]
  cyoD (EGO55_16070): cytochrome o ubiquinol oxidase subunit IV [K02300]
  EGO55_14930: cytochrome c oxidase subunit 3 [K02276; EC 7.1.1.9]
  ctaD (EGO55_14915): cytochrome c oxidase subunit I [K02274; EC 7.1.1.9]
  coxB (EGO55_14910): cytochrome c oxidase subunit II [K02275; EC 7.1.1.9]
  EGO55_14925: cytochrome c oxidase assembly protein [K02258]
  EGO55_08700: heme A synthase [K02259; EC 1.17.99.9]
  ccoN (EGO55_10540): cytochrome-c oxidase, cbb3-type subunit I [K00404; EC 7.1.1.9]
  ccoN (EGO55_18050): cytochrome-c oxidase, cbb3-type subunit I [K00404; EC 7.1.1.9]
  ccoO (EGO55_10535): cytochrome-c oxidase, cbb3-type subunit II [K00405]
  ccoO (EGO55_18045): cytochrome-c oxidase, cbb3-type subunit II [K00405]
  EGO55_10530: CcoQ/FixQ family Cbb3-type cytochrome c oxidase assembly chaperone [K00407]
  EGO55_18040: CcoQ/FixQ family Cbb3-type cytochrome c oxidase assembly chaperone [K00407]
  ccoP (EGO55_10525): cytochrome-c oxidase, cbb3-type subunit III [K00406]
  ccoP (EGO55_18035): cytochrome-c oxidase, cbb3-type subunit III [K00406]
  cyoC (EGO55_16075): cytochrome o ubiquinol oxidase subunit III [K02299]
  cyoB (EGO55_16080): cytochrome o ubiquinol oxidase subunit I [K02298; EC 7.1.1.3]
  cyoA (EGO55_16085): ubiquinol oxidase subunit II [K02297; EC 7.1.1.3]
  EGO55_04460: cytochrome ubiquinol oxidase subunit I [K00425; EC 7.1.1.7]
  EGO55_17395: cytochrome bd-I ubiquinol oxidase subunit CydA [K00425; EC 7.1.1.7]
  cydB (EGO55_04455): cytochrome d ubiquinol oxidase subunit II [K00426; EC 7.1.1.7]
  cydB (EGO55_17390): cytochrome d ubiquinol oxidase subunit II [K00426; EC 7.1.1.7]
  cydX (EGO55_17385): cytochrome bd-I oxidase subunit CydX [K00424; EC 7.1.1.7]
  EGO55_03395: cytochrome C [K08738]
  EGO55_06480: cytochrome c family protein [K08738]
  EGO55_11990: cytochrome c family protein [K08738]
  EGO55_14225: cytochrome C [K08738]
  EGO55_15785: cytochrome C [K08738]
  EGO55_00455: F0F1 ATP synthase subunit alpha [K02111; EC 7.1.2.2, 7.2.2.1]
  atpD (EGO55_00465): F0F1 ATP synthase subunit beta [K02112; EC 7.1.2.2, 7.2.2.1]
  EGO55_00460: F0F1 ATP synthase subunit gamma [K02115]
  EGO55_00450: F0F1 ATP synthase subunit delta [K02113]
  EGO55_00470: ATP synthase F1 subunit epsilon [K02114]
  EGO55_01475: F0F1 ATP synthase subunit A [K02108]
  EGO55_01460: hypothetical protein [K02109]
  EGO55_01465: ATPase [K02109]
  EGO55_01470: F0F1 ATP synthase subunit C [K02110]
  EGO55_02180: inorganic diphosphatase [K01507; EC 3.6.1.1]
  EGO55_16585: RNA degradosome polyphosphate kinase [K00937; EC 2.7.4.1]
  ppk2 (EGO55_09800): polyphosphate kinase 2 [K22468; EC 2.7.4.34]

## Modules complete in this genome
  Cytochrome c oxidase, cbb3-type (M00156)
  Cytochrome bd ubiquinol oxidase (M00153)
  NADH:quinone oxidoreductase, prokaryotes (M00144)
  Succinate dehydrogenase, prokaryotes (M00149)
  Cytochrome bc1 complex respiratory unit (M00151)
  Cytochrome c oxidase, prokaryotes (M00155)
  Cytochrome o ubiquinol oxidase (M00417)
  F-type ATPase, prokaryotes and chloroplasts (M00157)
